A KEGG organism pathway
Organism: Streptomyces spinosirectus (Prokaryotes > Bacteria > Actinomycetota > Streptomyces)
Derived from the reference map by orthology, which does not show that the pathway is active here.

Reactions
UDP-N-acetyl-alpha-D-glucosamine => UDP-N-acetyl-3-(1-carboxyvinyl)-D-glucosamine. Phosphoenolpyruvate + UDP-N-acetyl-alpha-D-glucosamine <=> UDP-N-acetyl-3-(1-carboxyvinyl)-D-glucosamine + Orthophosphate (R00660, EC 2.5.1.7). Catalysed by UDP-N-acetylglucosamine 1-carboxyvinyltransferase: murA (LXH13_25005), LXH13_30055.
UDP-N-acetyl-3-(1-carboxyvinyl)-D-glucosamine => UDP-N-acetylmuramate. UDP-N-acetylmuramate + NAD+ <=> UDP-N-acetyl-3-(1-carboxyvinyl)-D-glucosamine + NADH + H+ (R03191, EC 1.3.1.98). Catalysed by UDP-N-acetylmuramate dehydrogenase: LXH13_17520.
UDP-N-acetylmuramate => UDP-N-acetylmuramoyl-L-alanine. ATP + UDP-N-acetylmuramate + L-Alanine <=> ADP + Orthophosphate + UDP-N-acetylmuramoyl-L-alanine (R03193, EC 6.3.2.8). Catalysed by UDP-N-acetylmuramate--alanine ligase: murC (LXH13_30300).
UDP-N-acetylmuramoyl-L-alanine => UDP-N-acetylmuramoyl-L-alanyl-D-glutamate. ATP + UDP-N-acetylmuramoyl-L-alanine + D-Glutamate <=> ADP + Orthophosphate + UDP-N-acetylmuramoyl-L-alanyl-D-glutamate (R02783, EC 6.3.2.9). Catalysed by UDP-N-acetylmuramoylalanine--D-glutamate ligase: murD (LXH13_10985).
UDP-N-acetylmuramoyl-L-alanyl-gamma-D-glutamyl-L-lysine + D-Alanyl-D-alanine => UDPMurNAc(oyl-L-Ala-D-gamma-Glu-L-Lys-D-Ala-D-Ala). ATP + UDP-N-acetylmuramoyl-L-alanyl-gamma-D-glutamyl-L-lysine + D-Alanyl-D-alanine <=> ADP + Orthophosphate + UDPMurNAc(oyl-L-Ala-D-gamma-Glu-L-Lys-D-Ala-D-Ala) (R04573, EC 6.3.2.10). Catalysed by UDP-N-acetylmuramoyl-tripeptide--D-alanyl-D-alanine ligase: LXH13_10995, murF (LXH13_34725).
UDPMurNAc(oyl-L-Ala-D-gamma-Glu-L-Lys-D-Ala-D-Ala) + di-trans,poly-cis-Undecaprenyl phosphate => MurAc(oyl-L-Ala-D-gamma-Glu-L-Lys-D-Ala-D-Ala)-diphospho-undecaprenol. UDPMurNAc(oyl-L-Ala-D-gamma-Glu-L-Lys-D-Ala-D-Ala) + di-trans,poly-cis-Undecaprenyl phosphate <=> UMP + MurAc(oyl-L-Ala-D-gamma-Glu-L-Lys-D-Ala-D-Ala)-diphospho-undecaprenol (R05629, EC 2.7.8.13). Catalysed by phospho-N-acetylmuramoyl-pentapeptide-transferase: mraY (LXH13_10990).
MurAc(oyl-L-Ala-D-gamma-Glu-L-Lys-D-Ala-D-Ala)-diphospho-undecaprenol => Undecaprenyl-diphospho-N-acetylmuramoyl-(N-acetylglucosamine)-L-alanyl-gamma-D-glutamyl-L-lysyl-D-alanyl-D-alanine. MurAc(oyl-L-Ala-D-gamma-Glu-L-Lys-D-Ala-D-Ala)-diphospho-undecaprenol + UDP-N-acetyl-alpha-D-glucosamine <=> Undecaprenyl-diphospho-N-acetylmuramoyl-(N-acetylglucosamine)-L-alanyl-gamma-D-glutamyl-L-lysyl-D-alanyl-D-alanine + UDP (R05662, EC 2.4.1.227). Catalysed by UDP-N-acetylglucosamine--N-acetylmuramyl-(pentapeptide) pyrophosphoryl-undecaprenol N-acetylglucosamine transferase: murG (LXH13_10975).
Undecaprenyl-diphospho-N-acetylmuramoyl-(N-acetylglucosamine)-L-alanyl-gamma-D-glutamyl-L-lysyl-D-alanyl-D-alanine => Undecaprenyl-diphospho-N-acetylmuramoyl-(N-acetylglucosamine)-L-alanyl-D-isoglutaminyl-L-lysyl-D-alanyl-D-alanine. ATP + Undecaprenyl-diphospho-N-acetylmuramoyl-(N-acetylglucosamine)-L-alanyl-gamma-D-glutamyl-L-lysyl-D-alanyl-D-alanine + Ammonia <=> ADP + Orthophosphate + Undecaprenyl-diphospho-N-acetylmuramoyl-(N-acetylglucosamine)-L-alanyl-D-isoglutaminyl-L-lysyl-D-alanyl-D-alanine (R05030, EC 6.3.5.13). Catalysed by lipid II isoglutaminyl synthase (glutamine-hydrolysing): LXH13_05515; lipid II isoglutaminyl synthase (glutamine-hydrolysing): LXH13_05510.
UDP-N-acetylmuramoyl-L-alanyl-D-glutamate => UDP-N-acetylmuramoyl-L-alanyl-gamma-D-glutamyl-meso-2,6-diaminopimelate. ATP + UDP-N-acetylmuramoyl-L-alanyl-D-glutamate + meso-2,6-Diaminoheptanedioate <=> ADP + Orthophosphate + UDP-N-acetylmuramoyl-L-alanyl-gamma-D-glutamyl-meso-2,6-diaminopimelate (R02788, EC 6.3.2.13). Catalysed by UDP-N-acetylmuramoyl-L-alanyl-D-glutamate--2,6-diaminopimelate ligase: LXH13_11000.
UDP-N-acetylmuramoyl-L-alanyl-gamma-D-glutamyl-meso-2,6-diaminopimelate + D-Alanyl-D-alanine => UDP-N-acetylmuramoyl-L-alanyl-D-glutamyl-6-carboxy-L-lysyl-D-alanyl-D-alanine. ATP + UDP-N-acetylmuramoyl-L-alanyl-gamma-D-glutamyl-meso-2,6-diaminopimelate + D-Alanyl-D-alanine <=> ADP + Orthophosphate + UDP-N-acetylmuramoyl-L-alanyl-D-glutamyl-6-carboxy-L-lysyl-D-alanyl-D-alanine (R04617, EC 6.3.2.10). Catalysed by UDP-N-acetylmuramoyl-tripeptide--D-alanyl-D-alanine ligase: LXH13_10995, murF.
UDP-N-acetylmuramoyl-L-alanyl-D-glutamyl-6-carboxy-L-lysyl-D-alanyl-D-alanine + di-trans,poly-cis-Undecaprenyl phosphate => Undecaprenyl-diphospho-N-acetylmuramoyl-L-alanyl-D-glutamyl-meso-2,6-diaminopimeloyl-D-alanyl-D-alanine. UDP-N-acetylmuramoyl-L-alanyl-D-glutamyl-6-carboxy-L-lysyl-D-alanyl-D-alanine + di-trans,poly-cis-Undecaprenyl phosphate <=> UMP + Undecaprenyl-diphospho-N-acetylmuramoyl-L-alanyl-D-glutamyl-meso-2,6-diaminopimeloyl-D-alanyl-D-alanine (R05630, EC 2.7.8.13). Catalysed by phospho-N-acetylmuramoyl-pentapeptide-transferase: mraY.
Undecaprenyl-diphospho-N-acetylmuramoyl-L-alanyl-D-glutamyl-meso-2,6-diaminopimeloyl-D-alanyl-D-alanine => Undecaprenyl-diphospho-N-acetylmuramoyl-(N-acetylglucosamine)-L-alanyl-D-glutamyl-meso-2,6-diaminopimeloyl-D-alanyl-D-alanine. Undecaprenyl-diphospho-N-acetylmuramoyl-L-alanyl-D-glutamyl-meso-2,6-diaminopimeloyl-D-alanyl-D-alanine + UDP-N-acetyl-alpha-D-glucosamine <=> Undecaprenyl-diphospho-N-acetylmuramoyl-(N-acetylglucosamine)-L-alanyl-D-glutamyl-meso-2,6-diaminopimeloyl-D-alanyl-D-alanine + UDP (R05032, EC 2.4.1.227). Catalysed by UDP-N-acetylglucosamine--N-acetylmuramyl-(pentapeptide) pyrophosphoryl-undecaprenol N-acetylglucosamine transferase: murG.
UDP-N-acetyl-3-(1-carboxyvinyl)-D-glucosamine => UDP-N-acetylmuramate. UDP-N-acetylmuramate + NADP+ <=> UDP-N-acetyl-3-(1-carboxyvinyl)-D-glucosamine + NADPH + H+ (R03192, EC 1.3.1.98). Catalysed by UDP-N-acetylmuramate dehydrogenase: LXH13_17520.
D-Alanine <=> D-Alanyl-D-alanine. ATP + 2 D-Alanine <=> ADP + Orthophosphate + D-Alanyl-D-alanine (R01150, EC 6.3.2.4). Catalysed by D-alanine-D-alanine ligase: LXH13_28220.
trans,trans-Farnesyl diphosphate => di-trans,poly-cis-Undecaprenyl diphosphate. trans,trans-Farnesyl diphosphate + 8 Isopentenyl diphosphate <=> di-trans,poly-cis-Undecaprenyl diphosphate + 8 Diphosphate (R06447, EC 2.5.1.31). Catalysed by undecaprenyl diphosphate synthase: LXH13_13525.
di-trans,poly-cis-Undecaprenyl diphosphate => di-trans,poly-cis-Undecaprenyl phosphate. di-trans,poly-cis-Undecaprenyl diphosphate + H2O <=> di-trans,poly-cis-Undecaprenyl phosphate + Orthophosphate (R05627, EC 3.6.1.27). Catalysed by undecaprenyl-diphosphatase: LXH13_03340; undecaprenyl-diphosphatase: LXH13_21950.

Other genes on the map
LXH13_25660: penicillin-binding protein [K05366; EC 2.4.99.28, 3.4.16.4]
mrdA (LXH13_14455): penicillin-binding protein 2 [K05515; EC 3.4.16.4]
LXH13_11005: penicillin-binding protein 2 [K03587; EC 3.4.16.4]
LXH13_09705: penicillin-binding protein 2 [K05364]
LXH13_20425: penicillin-binding protein 2 [K05364]
LXH13_26935: penicillin-binding protein 2 [K05364]
LXH13_11930: serine hydrolase [K07258; EC 3.4.16.4]
LXH13_16650: DUF5136 domain-containing protein [K07258; EC 3.4.16.4]
LXH13_20255: D-alanyl-D-alanine carboxypeptidase [K07258; EC 3.4.16.4]
LXH13_23440: D-alanyl-D-alanine carboxypeptidase [K07258; EC 3.4.16.4]
LXH13_03305: serine hydrolase [K07258; EC 3.4.16.4]
dacB (LXH13_18950): D-alanyl-D-alanine carboxypeptidase/D-alanyl-D-alanine-endopeptidase [K07259; EC 3.4.16.4, 3.4.21.-]

The pathway described above: Peptidoglycan biosynthesis - Streptomyces spinosirectus
KEGG pathway sspn00550
Class: Metabolism > Glycan biosynthesis and metabolism
